Dimethylallyl diphosphate biosynthesis in Hydrogeniiclostridium mannosilyticum

Class: Isoprenoid biosynthesis. Proteins placed by automatic annotation (unreviewed entries).

Sub-pathway: dimethylallyl diphosphate from (2E)-4-hydroxy-3-methylbutenyl diphosphate
Step 1 of 1: 4-hydroxy-3-methylbut-2-enyl diphosphate reductase (EC 1.17.7.4). Genes: ispH (DPQ25_08860, A0A328UIA3)
  isopentenyl diphosphate + 2 oxidized [2Fe-2S]-[ferredoxin] + H2O = (2E)-4-hydroxy-3-methylbut-2-enyl diphosphate + 2 reduced [2Fe-2S]-[ferredoxin] + 2 H(+) [RHEA:24488]
  dimethylallyl diphosphate + 2 oxidized [2Fe-2S]-[ferredoxin] + H2O = (2E)-4-hydroxy-3-methylbut-2-enyl diphosphate + 2 reduced [2Fe-2S]-[ferredoxin] + 2 H(+) [RHEA:24825]
